MapMan bin: Cytoskeleton organisation > microtubular network > microtubule Tubulin heterodimer formation > Augmin gamma-Tubulin Ring Complex recruiting complex > accessory component GIP1
Species: Digitaria exilis
Database: MapMan bin assignment (PLAZA 5.0)
Identifier: 20.1.2.2.10
Parent bin: Cytoskeleton organisation > microtubular network > microtubule Tubulin heterodimer formation > Augmin gamma-Tubulin Ring Complex recruiting complex

Genes assigned to this bin (2):
- Dexi9A01G0002950
- Dexi9B01G0002670
